Organism: Halomonas elongata DSM 2581, genome GCF_000196875.2 (Gammaproteobacteria); 12 of 12 orthologous groups of one pathway present.

- ArgA, N-acetylglutamate synthase (COG1246; EC 2.3.1.1): HELO_RS03250 (WP_013331373.1, 437 aa), HELO_RS07155 (WP_157953403.1, 110 aa), HELO_RS10720 (WP_109637453.1, 168 aa), HELO_RS10795 (WP_013332705.1, 160 aa)
  L-glutamate + acetyl-CoA = N-acetyl-L-glutamate + CoA + H(+)
- ArgJ, Glutamate N-acetyltransferase (ornithine transacetylase) (COG1364; EC 2.3.1.1;EC 2.3.1.35): HELO_RS05245 (WP_013331728.1, 409 aa)
  L-glutamate + acetyl-CoA = N-acetyl-L-glutamate + CoA + H(+); N(2)-acetyl-L-ornithine + L-glutamate = N-acetyl-L-glutamate + L-ornithine
- ArgB, N-acetylglutamate kinase (COG0548; EC 2.7.2.8): HELO_RS03250 (WP_013331373.1, 437 aa), HELO_RS15470 (WP_013333586.1, 305 aa)
  N-acetyl-L-glutamate + ATP = N-acetyl-L-glutamyl 5-phosphate + ADP
- ArgC, N-acetyl-gamma-glutamylphosphate reductase (COG0002; EC 1.2.1.38): HELO_RS19000 (WP_013334214.1, 344 aa)
  N-acetyl-L-glutamate 5-semialdehyde + phosphate + NADP(+) = N-acetyl-L-glutamyl 5-phosphate + NADPH + H(+)
- ArgD, Acetylornithine aminotransferase (COG0160; EC 2.6.1.11): HELO_RS08690 (WP_013332345.1, 421 aa), HELO_RS11495 (WP_013332838.1, 432 aa), HELO_RS18205 (WP_013334063.1, 417 aa)
  N(2)-acetyl-L-ornithine + 2-oxoglutarate = N-acetyl-L-glutamate 5-semialdehyde + L-glutamate
- ArgD, Acetylornithine aminotransferase (COG4992; EC 2.6.1.11;EC 2.6.1.17): HELO_RS02190 (WP_013331170.1, 404 aa)
  N(2)-acetyl-L-ornithine + 2-oxoglutarate = N-acetyl-L-glutamate 5-semialdehyde + L-glutamate; N-succinyl-(2S,6S)-2,6-diaminopimelate + 2-oxoglutarate = (S)-2-succinylamino-6-oxoheptanedioate + L-glutamate
- ArgE, Acetylornithine deacetylase (COG0624; EC 3.5.1.16): HELO_RS01575 (WP_109637581.1, 413 aa), HELO_RS05550 (WP_013331780.1, 415 aa), HELO_RS12055 (WP_013332946.1, 388 aa), HELO_RS12430 (WP_013333019.1, 420 aa), HELO_RS12435 (WP_013333020.1, 419 aa), HELO_RS15370 (WP_013333566.1, 391 aa), HELO_RS15925 (WP_013333675.1, 412 aa)
  N(2)-acetyl-L-ornithine + H2O = L-ornithine + acetate
- CarA, Carbamoylphosphate synthase small subunit (COG0505; EC 6.3.5.5): HELO_RS17285 (WP_013333903.1, 381 aa)
  hydrogencarbonate + L-glutamine + 2 ATP + H2O = carbamoyl phosphate + L-glutamate + 2 ADP + phosphate + 2 H(+)
- CarB, Carbamoylphosphate synthase large subunit (COG0458; EC 6.3.5.5): HELO_RS15880 (WP_013333666.1, 435 aa), HELO_RS17280 (WP_013333902.1, 1076 aa)
  hydrogencarbonate + L-glutamine + 2 ATP + H2O = carbamoyl phosphate + L-glutamate + 2 ADP + phosphate + 2 H(+)
- ArgF, Ornithine carbamoyltransferase (COG0078; EC 2.1.3.3): HELO_RS09260 (WP_013332431.1, 334 aa), HELO_RS09615 (WP_013332502.1, 306 aa)
  carbamoyl phosphate + L-ornithine = L-citrulline + phosphate + H(+)
- ArgG, Argininosuccinate synthase (COG0137; EC 6.3.4.5): HELO_RS09600 (WP_013332499.1, 406 aa)
  L-citrulline + L-aspartate + ATP = 2-(N(omega)-L-arginino)succinate + AMP + diphosphate + H(+)
- ArgH, Argininosuccinate lyase (COG0165; EC 4.3.2.1): HELO_RS17915 (WP_013334010.1, 472 aa)
  2-(N(omega)-L-arginino)succinate = fumarate + L-arginine

Pathway or system: Arginine biosynthesis.
